CTP biosynthesis via de novo pathway in Dermatophilus congolensis

Class: Pyrimidine metabolism. Proteins placed by automatic annotation (unreviewed entries).

Sub-pathway: UDP from UMP (UMPK route)
Step 1 of 1: UMP kinase (EC 2.7.4.22). Genes: pyrH (SAMEA4475696_01094, A0A239VFI0)
  UMP + ATP = UDP + ADP [RHEA:24400]

Sub-pathway: CTP from UDP
Step 2 of 2: CTP synthase (glutamine hydrolyzing) (EC 6.3.4.2). Genes: pyrG (SAMEA4475696_01213, A0A239VHY9)
  UTP + L-glutamine + ATP + H2O = CTP + L-glutamate + ADP + phosphate + 2 H(+) [RHEA:26426]
  L-glutamine + H2O = L-glutamate + NH4(+) [RHEA:15889]
  UTP + NH4(+) + ATP = CTP + ADP + phosphate + 2 H(+) [RHEA:16597]
